# Chlorocyclohexane and chlorobenzene degradation - Pseudomonas piscis
KEGG pathway ppii00361
Organism: Pseudomonas piscis (Prokaryotes > Bacteria > other Gammaproteobacteria > Pseudomonas)
Derived from the reference map by orthology, which does not show that the pathway is active here.
Class: Metabolism > Xenobiotics biodegradation and metabolism

Reactions
  Chloranil => Tetrachlorohydroquinone. Tetrachlorohydroquinone + NAD+ <=> Chloranil + NADH + H+ (R11585, EC 1.1.1.404). Catalysed by tetrachlorobenzoquinone reductase: QL104_31085.
  Chloroacetic acid => Glycolate. Chloroacetic acid + H2O <=> Glycolate + Hydrochloric acid (R05287, EC 3.8.1.2). Catalysed by 2-haloacid dehalogenase: QL104_11370.
  4-Chlorocatechol => 3-Chloro-cis,cis-muconate. 4-Chlorocatechol + Oxygen <=> 3-Chloro-cis,cis-muconate (R04258, EC 1.13.11.1). Catalysed by catechol 1,2-dioxygenase: catA (QL104_20270).
  3-Chloro-cis,cis-muconate => Protoanemonin. 3-Chloro-cis,cis-muconate <=> Protoanemonin + Hydrochloric acid + CO2 (R05390, EC 5.5.1.1). Catalysed by muconate cycloisomerase: QL104_20280.
  Tetrachlorocatechol => Tetrachloro-cis,cis-muconate. Tetrachlorocatechol + Oxygen <=> Tetrachloro-cis,cis-muconate (R09134, EC 1.13.11.1). Catalysed by catechol 1,2-dioxygenase: catA.
